MapMan bin: Secondary metabolism > terpenoids > isoprenyl diphosphate biosynthesis > isoprenyl diphosphate synthase (IDS)
Species: Capsicum annuum
Database: MapMan bin assignment (PLAZA 5.0)
Identifier: 9.1.3.3
Parent bin: Secondary metabolism > terpenoids > isoprenyl diphosphate biosynthesis

Genes assigned to this bin (6):
CAN.G222.6 CAN.G358.133 CAN.G490.23 CAN.G824.39 CAN.G358.132 CAN.G358.134
